Sulfur metabolism - Physeter macrocephalus (sperm whale)
KEGG pathway pcad00920
Organism: Physeter macrocephalus (sperm whale) (Eukaryotes > Animals > Mammals > Artiodactyla)
The steps and any description are KEGG's general ones. This genome's genes are matched to them by orthology.
Class: Metabolism > Energy metabolism

Sulfur is an essential element for life and the metabolism of organic sulfur compounds plays an important role in the global sulfur cycle. Sulfur occurs in various oxidation states ranging from +6 in sulfate to -2 in sulfide (H2S). Sulfate reduction can occur in both an energy consuming assimilatory pathway and an energy producing dissimilatory pathway. The assimilatory pathway, which is found in a wide range of organisms, produces reduced sulfur compounds for the biosynthesis of S-containing amino acids and does not lead to direct excretion of sulfide. In the dissimilatory pathway, which is restricted to obligatory anaerobic bacterial and archaeal lineages, sulfate (or sulfur) is the terminal electron acceptor of the respiratory chain producing large quantities of inorganic sulfide. Both pathways start from the activation of sulfate by reaction with ATP to form adenylyl sulfate (APS). In the assimilatory pathway APS is converted to 3'-phosphoadenylyl sulfate (PAPS) and then reduced to sulfite, and sulfite is further reduced to sulfide by the assimilatory sulfite reductase. In the dissimilatory pathway APS is directly reduced to sulfite, and sulfite is further reduced to sulfide by the dissimilatory sulfite reductase. The capacity for oxidation of sulfur is quite widespread among bacteria and archaea, comprising phototrophs and chemolithoautotrophs. The SOX (sulfur-oxidation) system is a well-known sulfur oxidation pathway and is found in both photosynthetic and non-photosynthetic sulfur-oxidizing bacteria. Green sulfur bacteria and purple sulfur bacteria carry out anoxygenic photosynthesis with reduced sulfur compounds such as sulfide and elemental sulfur, as well as thiosulfate (in some species with the SOX system), as the electron donor for photoautotrophic growth. In some chemolithoautotrophic sulfur oxidizers (such as Thiobacillus denitrificans), it has been suggested that dissimilatory sulfur reduction enzymes operate in the reverse direction, forming a sulfur oxidation pathway from sulfite to APS and then to sulfate.

## Reactions
* Sulfate <=> Adenylyl sulfate. ATP + Sulfate <=> Diphosphate + Adenylyl sulfate (R00529, EC 2.7.7.4). Catalysed by 3'-phosphoadenosine 5'-phosphosulfate synthase: PAPSS2 (102982406), PAPSS1 (102993360).
* Adenylyl sulfate => 3'-Phosphoadenylyl sulfate. ATP + Adenylyl sulfate <=> ADP + 3'-Phosphoadenylyl sulfate (R00509, EC 2.7.1.25). Catalysed by 3'-phosphoadenosine 5'-phosphosulfate synthase: PAPSS2, PAPSS1.
* 3'-Phosphoadenylyl sulfate => Adenylyl sulfate. 3'-Phosphoadenylyl sulfate + H2O <=> Adenylyl sulfate + Orthophosphate (R00508, EC 3.1.3.7). Catalysed by 3'(2'), 5'-bisphosphate nucleotidase: BPNT1 (102978769); Golgi-resident PAP phosphatase: BPNT2 (102981401).
* Sulfite => Sulfate. Sulfite + Oxygen + H2O <=> Sulfate + Hydrogen peroxide (R00533, EC 1.8.3.1). Catalysed by sulfite oxidase: SUOX (102973546), 102974753.
* Hydrogen sulfide => S-Sulfanylglutathione. Hydrogen sulfide + Glutathione + Quinone <=> S-Sulfanylglutathione + Hydroquinone (R11929, EC 1.8.5.8). Catalysed by eukaryotic sulfide quinone oxidoreductase: SQOR (102986038).
* S-Sulfanylglutathione => Sulfite. S-Sulfanylglutathione + Oxygen + H2O <=> Glutathione + Sulfite (R08678, EC 1.13.11.18). Catalysed by sulfur dioxygenase: ETHE1 (102979940).
* Methanethiol => Hydrogen sulfide. Methanethiol + Oxygen + H2O <=> Hydrogen sulfide + Formaldehyde + Hydrogen peroxide (R01851, EC 1.8.3.4). Catalysed by methanethiol oxidase: SELENBP1 (102990744).
* Thiosulfate => Sulfite. Thiosulfate + Cyanide ion <=> Sulfite + Thiocyanate (R01931, EC 2.8.1.1). Catalysed by thiosulfate/3-mercaptopyruvate sulfurtransferase: MPST (102992874), TST (102993149).
